# Riboflavin metabolism - Campylobacter avium
KEGG pathway cavi00740
Organism: Campylobacter avium (Prokaryotes > Bacteria > Campylobacterota > Campylobacter)
Projected from a reference pathway through KEGG orthologs, so not all of it need apply to this organism.
Class: Metabolism > Metabolism of cofactors and vitamins

[Riboflavin biosynthesis, plants and bacteria, GTP => riboflavin/FMN/FAD (module M00125, partly present)]
1. GTP => 2,5-Diamino-6-(5-phospho-D-ribosylamino)pyrimidin-4(3H)-one. GTP + 4 H2O <=> Formate + 2,5-Diamino-6-(5-phospho-D-ribosylamino)pyrimidin-4(3H)-one + 2 Orthophosphate (R00425, EC 3.5.4.25). Catalysed by GTP cyclohydrolase II: ribA (CAV_0446); 3,4-dihydroxy 2-butanone 4-phosphate synthase / GTP cyclohydrolase II: ribAB (CAV_0966).
2. 2,5-Diamino-6-(5-phospho-D-ribosylamino)pyrimidin-4(3H)-one => 5-Amino-6-(5'-phosphoribosylamino)uracil. 2,5-Diamino-6-(5-phospho-D-ribosylamino)pyrimidin-4(3H)-one + H2O <=> 5-Amino-6-(5'-phosphoribosylamino)uracil + Ammonia (R03459, EC 3.5.4.26). Catalysed by diaminohydroxyphosphoribosylaminopyrimidine deaminase / 5-amino-6-(5-phosphoribosylamino)uracil reductase: ribD (CAV_0006).
3. 5-Amino-6-(5'-phosphoribosylamino)uracil => 5-Amino-6-(5'-phospho-D-ribitylamino)uracil. 5-Amino-6-(5'-phospho-D-ribitylamino)uracil + NADP+ <=> 5-Amino-6-(5'-phosphoribosylamino)uracil + NADPH + H+ (R03458, EC 1.1.1.193). Catalysed by diaminohydroxyphosphoribosylaminopyrimidine deaminase / 5-amino-6-(5-phosphoribosylamino)uracil reductase: ribD.
4. 5-Amino-6-(5'-phospho-D-ribitylamino)uracil => 5-Amino-6-(1-D-ribitylamino)uracil. Reaction R07280. No gene is listed for this step.
5. New starting compound: D-Ribulose 5-phosphate => L-3,4-Dihydroxybutan-2-one 4-phosphate. D-Ribulose 5-phosphate <=> L-3,4-Dihydroxybutan-2-one 4-phosphate + Formate (R07281, EC 4.1.99.12). Catalysed by 3,4-dihydroxy 2-butanone 4-phosphate synthase / GTP cyclohydrolase II: ribAB.
6. 5-Amino-6-(1-D-ribitylamino)uracil + L-3,4-Dihydroxybutan-2-one 4-phosphate => 6,7-Dimethyl-8-(D-ribityl)lumazine. 5-Amino-6-(1-D-ribitylamino)uracil + L-3,4-Dihydroxybutan-2-one 4-phosphate <=> 6,7-Dimethyl-8-(D-ribityl)lumazine + 2 H2O + Orthophosphate (R04457, EC 2.5.1.78). Catalysed by 6,7-dimethyl-8-ribityllumazine synthase: ribH (CAV_1511).
7. 6,7-Dimethyl-8-(D-ribityl)lumazine => Riboflavin. 2 6,7-Dimethyl-8-(D-ribityl)lumazine <=> Riboflavin + 5-Amino-6-(1-D-ribitylamino)uracil (R00066, EC 2.5.1.9). Catalysed by riboflavin synthase: ribE (CAV_0267).
8. Riboflavin => FMN. ATP + Riboflavin <=> ADP + FMN (R00549, EC 2.7.1.26). Catalysed by riboflavin kinase / FMN adenylyltransferase: ribF (CAV_0731).
9. FMN => FAD. ATP + FMN <=> Diphosphate + FAD (R00161, EC 2.7.7.2). Catalysed by riboflavin kinase / FMN adenylyltransferase: ribF.

[Further reactions]
  Dimethylallyl phosphate + Reduced FMN => Prenylated FMNH2. Dimethylallyl phosphate + Reduced FMN <=> Prenylated FMNH2 + Orthophosphate (R11225, EC 2.5.1.129). Catalysed by flavin prenyltransferase: ubiX (CAV_1048).
